MapMan bin: Protein biosynthesis > aminoacyl-tRNA synthetase activities > phenylalanine-tRNA ligase heterodimer
Species: Brassica rapa
Database: MapMan bin assignment (PLAZA 5.0)
Identifier: 17.2.16
Parent bin: Protein biosynthesis > aminoacyl-tRNA synthetase activities
Child terms with annotated genes: Protein biosynthesis > aminoacyl-tRNA synthetase activities > phenylalanine-tRNA ligase heterodimer > subunit alpha (2); Protein biosynthesis > aminoacyl-tRNA synthetase activities > phenylalanine-tRNA ligase heterodimer > subunit beta (1)

Protein biosynthesis > aminoacyl-tRNA synthetase activities > phenylalanine-tRNA ligase heterodimer > subunit alpha (2):
- BraA04t17272Z
- BraA09t41189Z

Protein biosynthesis > aminoacyl-tRNA synthetase activities > phenylalanine-tRNA ligase heterodimer > subunit beta (1):
BraA10t44375Z
